A KEGG organism pathway
Organism: Methanobrevibacter millerae (Prokaryotes > Archaea > Methanobacteriota > Methanobrevibacter)
Projected from a reference pathway through KEGG orthologs, so not all of it need apply to this organism.

[Reaction sequence 1]
(1) GTP => (8S)-3',8-Cyclo-7,8-dihydroguanosine 5'-triphosphate. GTP + S-Adenosyl-L-methionine + Reduced acceptor <=> (8S)-3',8-Cyclo-7,8-dihydroguanosine 5'-triphosphate + 5'-Deoxyadenosine + L-Methionine + Acceptor (R09394, EC 4.1.99.22). Catalysed by GTP 3',8-cyclase: mobA2 (sm9_2180).
(2) (8S)-3',8-Cyclo-7,8-dihydroguanosine 5'-triphosphate => Precursor Z. (8S)-3',8-Cyclo-7,8-dihydroguanosine 5'-triphosphate + H2O <=> Precursor Z + Diphosphate (R11372, EC 4.6.1.17). Catalysed by cyclic pyranopterin monophosphate synthase: moaC (sm9_2224).
(3) Precursor Z => Molybdopterin. Precursor Z + 2 Thiocarboxy-[sulfur-carrier protein] <=> Molybdopterin + 2 Sulfur-carrier protein (R09395, EC 2.8.1.12). Catalysed by molybdopterin synthase catalytic subunit: sm9_0918.
(4) Molybdopterin => Adenylated molybdopterin. ATP + Molybdopterin <=> Diphosphate + Adenylated molybdopterin (R09726, EC 2.7.7.75). Catalysed by molybdopterin adenylyltransferase: moaB (sm9_1748).
(5) Adenylated molybdopterin => Molybdoenzyme molybdenum cofactor. Adenylated molybdopterin + Molybdate <=> Molybdoenzyme molybdenum cofactor + AMP + H2O (R09735, EC 2.10.1.1). Catalysed by molybdopterin molybdotransferase: moeA2 (sm9_2243).

[Further reactions]
  7,8-Dihydroneopterin => 6-(Hydroxymethyl)-7,8-dihydropterin. 7,8-Dihydroneopterin <=> Glycolaldehyde + 6-(Hydroxymethyl)-7,8-dihydropterin (R03504, EC 4.1.2.25). Catalysed by dihydroneopterin aldolase: sm9_1947.
  6-(Hydroxymethyl)-7,8-dihydropterin => 6-Hydroxymethyl-7,8-dihydropterin diphosphate. ATP + 6-(Hydroxymethyl)-7,8-dihydropterin <=> AMP + 6-Hydroxymethyl-7,8-dihydropterin diphosphate (R03503, EC 2.7.6.3). Catalysed by 2-amino-4-hydroxy-6-hydroxymethyldihydropteridine diphosphokinase: sm9_0295.
  7,8-Dihydroneopterin 3'-triphosphate => 6-Carboxy-5,6,7,8-tetrahydropterin. 7,8-Dihydroneopterin 3'-triphosphate + H2O <=> 6-Carboxy-5,6,7,8-tetrahydropterin + Acetaldehyde + Triphosphate (R09959, EC 4.1.2.50). Catalysed by 6-pyruvoyltetrahydropterin/6-carboxytetrahydropterin synthase: queD (sm9_2069).
  6-Carboxy-5,6,7,8-tetrahydropterin => 7-Carboxy-7-carbaguanine. 6-Carboxy-5,6,7,8-tetrahydropterin <=> 7-Carboxy-7-carbaguanine + Ammonia (R10002, EC 4.3.99.3). Catalysed by 7-carboxy-7-deazaguanine synthase: queE (sm9_2068).
  7-Carboxy-7-carbaguanine => 7-Cyano-7-carbaguanine. 2 ATP + Ammonia + 7-Carboxy-7-carbaguanine <=> 2 AMP + 2 Diphosphate + 7-Cyano-7-carbaguanine (R09978, EC 6.3.4.20). Catalysed by 7-cyano-7-deazaguanine synthase: queC (sm9_1888).
  7,8-Dihydroneopterin 3'-triphosphate => 6-Pyruvoyltetrahydropterin. 7,8-Dihydroneopterin 3'-triphosphate <=> 6-Pyruvoyltetrahydropterin + Triphosphate (R04286, EC 4.2.3.12). Catalysed by 6-pyruvoyltetrahydropterin/6-carboxytetrahydropterin synthase: queD.
  GTP => 7,8-Dihydroneopterin 2',3'-cyclic phosphate. GTP + H2O <=> 7,8-Dihydroneopterin 2',3'-cyclic phosphate + Formate + Diphosphate (R10348, EC 3.5.4.39). Catalysed by GTP cyclohydrolase IV: mptA (sm9_2045).
  Molybdoenzyme molybdenum cofactor => Guanylyl molybdenum cofactor. Molybdoenzyme molybdenum cofactor + GTP <=> Guanylyl molybdenum cofactor + Diphosphate (R11581, EC 2.7.7.77). Catalysed by molybdenum cofactor guanylyltransferase: mobA1 (sm9_0814).
  Molybdoenzyme molybdenum cofactor => Cytidylyl molybdenum cofactor. Molybdoenzyme molybdenum cofactor + CTP <=> Cytidylyl molybdenum cofactor + Diphosphate (R11582, EC 2.7.7.76). Catalysed by molybdenum cofactor cytidylyltransferase: sm9_0941.
  7,8-Dihydromethanopterin => 5,6,7,8-Tetrahydromethanopterin. 5,6,7,8-Tetrahydromethanopterin + Acceptor <=> 7,8-Dihydromethanopterin + Reduced acceptor (R10802, EC 1.5.99.15). Catalysed by dihydromethanopterin reductase (acceptor): afpA (sm9_2248).
  5-Phospho-alpha-D-ribose 1-diphosphate + 4-Hydroxybenzoate => 4-(beta-D-Ribofuranosyl)phenol 5'-phosphate. 5-Phospho-alpha-D-ribose 1-diphosphate + 4-Hydroxybenzoate <=> 4-(beta-D-Ribofuranosyl)phenol 5'-phosphate + CO2 + Diphosphate (R11102, EC 2.4.2.54). Catalysed by beta-ribofuranosylaminobenzene 5'-phosphate synthase: mptG2 (sm9_1774), mptG1 (sm9_1728).

This pathway is Folate biosynthesis - Methanobrevibacter millerae.
KEGG pathway mmil00790
Class: Metabolism > Metabolism of cofactors and vitamins

[Modules complete in this genome]
  Molybdenum cofactor biosynthesis, GTP => molybdenum cofactor (M00880)
